Organism: Tripterygium wilfordii
Source: MapMan bin assignment (PLAZA 5.0)

Genes assigned to this bin (1):
- TWI09G0239

MapMan bin: Lipid metabolism > fatty acid biosynthesis > plastidial fatty acid synthase (ptFAS) system > elongation of exogenous fatty acid chains > medium-chain acyl-ACP synthetase
Identifier: 5.1.4.6.1
Parent bin: Lipid metabolism > fatty acid biosynthesis > plastidial fatty acid synthase (ptFAS) system > elongation of exogenous fatty acid chains
